Organism: Solanum tuberosum
Source: MapMan bin assignment (Mercator4 v7, UniTato)

Genes assigned to this bin (1):
- Soltu.DM.01G042670

MapMan bin: 4 > 1 > 2 > 2
Identifier: 4.1.2.2
Parent bin: Amino acid metabolism > glutamate group amino acid biosynthesis > histidine biosynthesis
